Pathway: Virion - Hepatitis viruses - Aedes albopictus (Asian tiger mosquito)
KEGG pathway aalb03272
Organism: Aedes albopictus (Asian tiger mosquito) (Eukaryotes > Animals > Insects > Diptera)
The steps and any description are KEGG's general ones. This genome's genes are matched to them by orthology.
Class: Genetic Information Processing > Information processing in viruses

[Genes]
* 109427537: LOW QUALITY PROTEIN: epidermal growth factor receptor [K04361; EC 2.7.10.1]
* Egfr (115266987): LOW QUALITY PROTEIN: epidermal growth factor receptor-like [K04361; EC 2.7.10.1]
* 109398186: LOW QUALITY PROTEIN: scavenger receptor class
* santa-maria (109419246): protein peste [K13885]
* 109423485: scavenger receptor class
* 109424450: protein croquemort-like [K13885]
* 109424470: protein croquemort-like [K13885]
* 109424474: protein croquemort-like [K13885]
* Snmp1 (109427293): sensory neuron membrane protein 1 [K13885]
* dsb (109621685): scavenger receptor class
* 115258682: protein croquemort-like [K13885]
* 115258689: protein croquemort-like [K13885]
* 115264219: protein peste-like [K13885]
* 109405497: tetraspanin-2 [K06508]
* 109409303: lysosome-associated membrane glycoprotein 1 [K06528]
* 109419520: lysosome-associated membrane glycoprotein 1-like [K06528]
* 115258927: lysosome-associated membrane glycoprotein 1-like [K06528]
* 109408337: venom dipeptidyl peptidase 4-like isoform X1 [K01278; EC 3.4.14.5]
* 109420994: venom dipeptidyl peptidase 4 [K01278; EC 3.4.14.5]
* ome (115253497): venom dipeptidyl peptidase 4-like isoform X3 [K01278; EC 3.4.14.5]
* 115267878: venom dipeptidyl peptidase 4-like isoform X1 [K01278; EC 3.4.14.5]
* ALiX (115266621): programmed cell death 6-interacting protein-like [K12200]
* 109423768: IST1 homolog isoform X1 [K19476]
* Ist1 (109430631): IST1 homolog isoform X1 [K19476]
* 109403133: LOW QUALITY PROTEIN: charged multivesicular body protein 1b-2 [K12197]
* Chmp1 (109404369): charged multivesicular body protein 1b-2 [K12197]
* 109426665: charged multivesicular body protein 4b [K12194]
* shrb (115265270): charged multivesicular body protein 4b-like [K12194]
* 109413565: charged multivesicular body protein 7 [K15053]
* Vps4 (109416543): vacuolar protein sorting-associated protein 4B-like [K12196]
* 109416561: vacuolar protein sorting-associated protein 4B-like [K12196]
* 109400672: 23 kDa integral membrane protein-like [K06497]
* 109414182: CD63 antigen [K06497]
* 109414247: CD63 antigen-like [K06497]
* 109418428: CD63 antigen-like [K06497]
* 109420697: CD63 antigen [K06497]
* 109421033: tetraspanin-7-like [K06497]
* 109426158: CD63 antigen [K06497]
* 109426159: tetraspanin-11-like [K06497]
* 109428988: tetraspanin-7-like [K06497]
* 115253939: LOW QUALITY PROTEIN: CD63 antigen-like [K06497]
* 115254138: CD63 antigen-like [K06497]
* 115258718: tetraspanin-7-like [K06497]
* 115262927: CD63 antigen-like [K06497]
* 109402595: tumor susceptibility gene 101 protein [K12183]
